TRNA-queuosine biosynthesis in Chitiniphilus eburneus

Class: tRNA modification. Proteins placed by automatic annotation (unreviewed entries).

Member: preQ1 synthase (EC 1.7.1.13). Genes: queF (FAZ21_10075, A0A4U0PYB2)
  7-aminomethyl-7-carbaguanine + 2 NADP(+) = 7-cyano-7-carbaguanine + 2 NADPH + 3 H(+) [RHEA:13409]
Member: tRNA-guanosine(34) preQ1 transglycosylase (EC 2.4.2.29). Genes: tgt (FAZ21_00635, A0A4U0QCN2)
  7-aminomethyl-7-carbaguanine + guanosine(34) in tRNA = 7-aminomethyl-7-carbaguanosine(34) in tRNA + guanine [RHEA:24104]
Member: S-adenosylmethionine:tRNA ribosyltransferase-isomerase (EC 2.4.99.17). Genes: queA (FAZ21_00655, A0A4U0QCH6)
  7-aminomethyl-7-carbaguanosine(34) in tRNA + S-adenosyl-L-methionine = epoxyqueuosine(34) in tRNA + adenine + L-methionine + 2 H(+) [RHEA:32155]
Member: epoxyqueuosine reductase (EC 1.17.99.6). Genes: queG (FAZ21_13765, A0A4V5MQ33)
  epoxyqueuosine(34) in tRNA + AH2 = queuosine(34) in tRNA + A + H2O [RHEA:32159]
